L-proline degradation into L-glutamate in Mucilaginibacter arboris

Class: Amino-acid degradation. Proteins placed by automatic annotation (unreviewed entries).

Sub-pathway: L-glutamate from L-proline
Step 2 of 2: L-glutamate gamma-semialdehyde dehydrogenase (EC 1.2.1.88). Genes: pruA (GO621_03060, A0A7K1ST77)
  L-glutamate 5-semialdehyde + NAD(+) + H2O = L-glutamate + NADH + 2 H(+) [RHEA:30235]
